DNA replication - Leguminivora glycinivorella (soybean pod borer)
KEGG pathway lgly03030
Organism: Leguminivora glycinivorella (soybean pod borer) (Eukaryotes > Animals > Insects > Lepidoptera)
Genes are placed on KEGG's reference pathway by orthology. The organism may not use every step.
Class: Genetic Information Processing > Replication and repair

Genes
- mtSSB (125229009): single-stranded DNA-binding protein, mitochondrial [K03111]
- 125236446: ribonuclease H1-like [K03469; EC 3.1.26.4]
- 125240335: ribonuclease H1-like [K03469; EC 3.1.26.4]
- rnh1 (125241219): ribonuclease H1-like [K03469; EC 3.1.26.4]
- RpA-70 (125230210): LOW QUALITY PROTEIN: replication protein A 70 kDa DNA-binding subunit [K07466]
- Pcna (125226325): proliferating cell nuclear antigen [K04802]
- Dna2 (125236817): DNA replication ATP-dependent helicase/nuclease DNA2 [K10742; EC 5.6.2.3, 3.1.-.-]
- Fen1 (125237925): flap endonuclease 1 [K04799; EC 3.1.-.-]
- DNAlig1 (125237781): DNA ligase 1 isoform X1 [K10747; EC 6.5.1.1, 6.5.1.6, 6.5.1.7]
- DNApol-alpha180 (125241601): LOW QUALITY PROTEIN: DNA polymerase alpha catalytic subunit [K02320; EC 2.7.7.7]
- DNApol-alpha73 (125232551): DNA polymerase alpha subunit B [K02321]
- DNApol-alpha50 (125227823): DNA primase small subunit isoform X1 [K02684; EC 2.7.7.102]
- 125227230: DNA primase large subunit-like [K02685]
- 125241752: DNA primase large subunit-like [K02685]
- PolD1 (125228273): LOW QUALITY PROTEIN: DNA polymerase delta catalytic subunit [K02327; EC 2.7.7.7]
- PolD2 (125232258): DNA polymerase delta subunit 2 [K02328]
- PolD3 (125240174): DNA polymerase delta subunit 3 [K03504]
- DNApol-epsilon255 (125232730): LOW QUALITY PROTEIN: DNA polymerase epsilon catalytic subunit 1 [K02324; EC 2.7.7.7]
- DNApol-epsilon58 (125242401): DNA polymerase epsilon subunit 2 [K02325; EC 2.7.7.7]
- Chrac-14 (125237212): DNA polymerase epsilon subunit 3 [K02326; EC 2.7.7.7]
- PolE4 (125226268): DNA polymerase epsilon subunit 4 [K03506; EC 2.7.7.7]
- Mcm2 (125226160): DNA replication licensing factor Mcm2 isoform X1 [K02540; EC 5.6.2.3]
- Mcm3 (125242367): DNA replication licensing factor Mcm3 isoform X1 [K02541; EC 5.6.2.3]
- dpa (125234434): DNA replication licensing factor MCM4 isoform X1 [K02212; EC 5.6.2.3]
- Mcm5 (125232796): DNA replication licensing factor Mcm5 [K02209; EC 5.6.2.3]
- Mcm6 (125238304): DNA replication licensing factor Mcm6 [K02542; EC 5.6.2.3]
- Mcm7 (125241603): DNA replication licensing factor Mcm7 [K02210; EC 5.6.2.3]
- RPA2 (125230160): replication protein A 32 kDa subunit [K10739]
- Gnf1 (125241389): replication factor C subunit 1 [K10754]
- RfC4 (125235852): replication factor C subunit 2 [K10755]
- 125241575: replication factor C subunit 4 [K10755]
- RfC38 (125229495): replication factor C subunit 3 [K10756]
- RfC3 (125230682): replication factor C subunit 5 [K10756]
- 125229722: ribonuclease H2 subunit A [K10743; EC 3.1.26.4]
- 125241155: ribonuclease H2 subunit B isoform X1 [K10744]
- 125239461: ribonuclease H2 subunit C [K10745]
